# Phenylalanine metabolism - Prevotella communis
KEGG pathway pcou00360
Organism: Prevotella communis (Prokaryotes > Bacteria > Bacteroidota > Prevotella)
Derived from the reference map by orthology, which does not show that the pathway is active here.
Class: Metabolism > Amino acid metabolism

Reactions:
* Phenylacetic acid => Phenylacetyl-CoA. ATP + Phenylacetic acid + CoA <=> AMP + Diphosphate + Phenylacetyl-CoA (R02539, EC 6.2.1.30). Catalysed by phenylacetate-CoA ligase: L6468_12900.
* Phenylacetyl-CoA => Phenylacetic acid. Phenylacetyl-CoA + H2O <=> Phenylacetic acid + CoA (R09840, EC 3.1.2.-). Catalysed by acyl-CoA thioesterase: L6468_06865.
* Phenylpyruvate <=> L-Phenylalanine. L-Phenylalanine + 2-Oxoglutarate <=> Phenylpyruvate + L-Glutamate (R00694, EC 2.6.1.1, 2.6.1.9). Catalysed by aspartate aminotransferase: L6468_06280, L6468_13420; histidinol-phosphate aminotransferase: hisC (L6468_06315), L6468_12080.
